Pathway: Alanine, aspartate and glutamate metabolism - Ornithinimicrobium ciconiae
KEGG pathway orz00250
Organism: Ornithinimicrobium ciconiae (Prokaryotes > Bacteria > Actinomycetota > Ornithinimicrobium)
The steps and any description are KEGG's general ones. This genome's genes are matched to them by orthology.
Class: Metabolism > Amino acid metabolism

GABA (gamma-Aminobutyrate) shunt (module M00027, partly present):
(1) L-Glutamate => 4-Aminobutanoate. Reaction R00261. No gene is listed for this step.
(2) 4-Aminobutanoate <=> Succinate semialdehyde. 4-Aminobutanoate + 2-Oxoglutarate <=> Succinate semialdehyde + L-Glutamate (R01648, EC 2.6.1.19). Catalysed by 4-aminobutyrate aminotransferase: FNH13_14145, FNH13_14770, FNH13_06485.
(3) Succinate semialdehyde => Succinate. Succinate semialdehyde + NAD+ + H2O <=> Succinate + NADH + H+ (R00713, EC 1.2.1.16). Catalysed by succinate-semialdehyde dehydrogenase / glutarate-semialdehyde dehydrogenase: FNH13_14140. Alternatively: Succinate semialdehyde + NADP+ + H2O <=> Succinate + NADPH + H+ (R00714, EC 1.2.1.16, 1.2.1.79). Catalysed by succinate-semialdehyde dehydrogenase / glutarate-semialdehyde dehydrogenase: FNH13_14140.

Further reactions:
L-Glutamate <=> Ammonia + 2-Oxoglutarate. L-Glutamate + NAD+ + H2O <=> 2-Oxoglutarate + Ammonia + NADH + H+ (R00243, EC 1.4.1.2). Catalysed by glutamate dehydrogenase: FNH13_13505.
L-Glutamate <=> Ammonia + 2-Oxoglutarate. L-Glutamate + NADP+ + H2O <=> 2-Oxoglutarate + Ammonia + NADPH + H+ (R00248, EC 1.4.1.13, 1.4.1.4). Catalysed by glutamate dehydrogenase (NADP+): FNH13_08830; glutamate synthase (NADPH) large chain: gltB (FNH13_11375); glutamate synthase (NADPH) small chain: FNH13_11380.
L-Glutamine + 2-Oxoglutarate => L-Glutamate. 2 L-Glutamate + NADP+ <=> L-Glutamine + 2-Oxoglutarate + NADPH + H+ (R00114, EC 1.4.1.13). Catalysed by glutamate synthase (NADPH) large chain: gltB; glutamate synthase (NADPH) small chain: FNH13_11380.
L-Glutamate => L-Glutamine. ATP + L-Glutamate + Ammonia <=> ADP + Orthophosphate + L-Glutamine (R00253, EC 6.3.1.2). Catalysed by glutamine synthetase: FNH13_14755, FNH13_12020, glnA (FNH13_08380).
L-Glutamine => Ammonia + L-Glutamate. L-Glutamine + H2O <=> L-Glutamate + Ammonia (R00256, EC 3.5.1.2, 6.3.5.5). Catalysed by glutaminase: glsA (FNH13_10610); carbamoyl-phosphate synthase large subunit: carB (FNH13_11635); carbamoyl-phosphate synthase small subunit: carA (FNH13_11640).
L-Glutamine => Carbamoyl phosphate. 2 ATP + L-Glutamine + HCO3- + H2O <=> 2 ADP + Orthophosphate + L-Glutamate + Carbamoyl phosphate (R00575, EC 6.3.5.5). Catalysed by carbamoyl-phosphate synthase large subunit: carB; carbamoyl-phosphate synthase small subunit: carA.
L-Glutamine => D-Glucosamine 6-phosphate. L-Glutamine + D-Fructose 6-phosphate <=> L-Glutamate + D-Glucosamine 6-phosphate (R00768, EC 2.6.1.16). Catalysed by glutamine---fructose-6-phosphate transaminase (isomerizing): glmS (FNH13_16330).
L-Glutamine => 5-Phosphoribosylamine. 5-Phosphoribosylamine + Diphosphate + L-Glutamate <=> L-Glutamine + 5-Phospho-alpha-D-ribose 1-diphosphate + H2O (R01072, EC 2.4.2.14). Catalysed by amidophosphoribosyltransferase: FNH13_03405.
(S)-1-Pyrroline-5-carboxylate <=> L-Glutamate. (S)-1-Pyrroline-5-carboxylate + NAD+ + 2 H2O <=> L-Glutamate + NADH + H+ (R00707, EC 1.2.1.88). Catalysed by 1-pyrroline-5-carboxylate dehydrogenase: pruA (FNH13_13515), FNH13_06490.
(S)-1-Pyrroline-5-carboxylate <=> L-Glutamate. (S)-1-Pyrroline-5-carboxylate + NADP+ + 2 H2O <=> L-Glutamate + NADPH + H+ (R00708, EC 1.2.1.88). Catalysed by 1-pyrroline-5-carboxylate dehydrogenase: pruA, FNH13_06490.
L-Alanine <=> Pyruvate. L-Alanine + 2-Oxoglutarate <=> Pyruvate + L-Glutamate (R00258, EC 2.6.1.2). Catalysed by alanine-synthesizing transaminase: FNH13_05855.
Pyruvate => L-Alanine. L-Alanine + NAD+ + H2O <=> Pyruvate + Ammonia + NADH + H+ (R00396, EC 1.4.1.1). Catalysed by alanine dehydrogenase: ald (FNH13_04810).
L-Aspartate <=> Oxaloacetate. L-Aspartate + 2-Oxoglutarate <=> Oxaloacetate + L-Glutamate (R00355, EC 2.6.1.1). Catalysed by aspartate aminotransferase: FNH13_07435, FNH13_04965.
L-Aspartate <=> L-Asparagine. ATP + L-Aspartate + L-Glutamine + H2O <=> AMP + Diphosphate + L-Asparagine + L-Glutamate (R00578, EC 6.3.5.4). Catalysed by asparagine synthase (glutamine-hydrolysing): asnB (FNH13_03055).
L-Aspartate => N6-(1,2-Dicarboxyethyl)-AMP. GTP + IMP + L-Aspartate <=> GDP + Orthophosphate + N6-(1,2-Dicarboxyethyl)-AMP (R01135, EC 6.3.4.4). Catalysed by adenylosuccinate synthase: FNH13_18410.
N6-(1,2-Dicarboxyethyl)-AMP => Fumarate. N6-(1,2-Dicarboxyethyl)-AMP <=> Fumarate + AMP (R01083, EC 4.3.2.2). Catalysed by adenylosuccinate lyase: purB (FNH13_02135).
L-Aspartate => N-Carbamoyl-L-aspartate. Carbamoyl phosphate + L-Aspartate <=> Orthophosphate + N-Carbamoyl-L-aspartate (R01397, EC 2.1.3.2). Catalysed by aspartate carbamoyltransferase catalytic subunit: FNH13_11650.
L-Aspartate => N-(L-Arginino)succinate. ATP + L-Citrulline + L-Aspartate <=> AMP + Diphosphate + N-(L-Arginino)succinate (R01954, EC 6.3.4.5). Catalysed by argininosuccinate synthase: argG (FNH13_03465).
N-(L-Arginino)succinate => Fumarate. N-(L-Arginino)succinate <=> Fumarate + L-Arginine (R01086, EC 4.3.2.1). Catalysed by argininosuccinate lyase: argH (FNH13_11940).
